Organism: Enterococcus florum. Proteins placed by automatic annotation (unreviewed entries).

Sub-pathway: L-serine from 3-phospho-D-glycerate
Step 1 of 3: phosphoglycerate dehydrogenase (EC 1.1.1.95); 2-oxoglutarate reductase (EC 1.1.1.399). Genes: NRIC_34240 (A0A4P5PSA8)
  (2R)-3-phosphoglycerate + NAD(+) = 3-phosphooxypyruvate + NADH + H(+) [RHEA:12641]
  (R)-2-hydroxyglutarate + NAD(+) = 2-oxoglutarate + NADH + H(+) [RHEA:49612]
Step 2 of 3: phosphoserine transaminase (EC 2.6.1.52). Genes: serC (NRIC_34250, A0A4P5PFJ6)
  O-phospho-L-serine + 2-oxoglutarate = 3-phosphooxypyruvate + L-glutamate [RHEA:14329]
  4-(phosphooxy)-L-threonine + 2-oxoglutarate = (R)-3-hydroxy-2-oxo-4-phosphooxybutanoate + L-glutamate [RHEA:16573]

Pathway: L-serine biosynthesis (amino-acid biosynthesis) in Enterococcus florum.
